Gut microbiome atlas model msp_1880: Ubiquinone and other terpenoid-quinone biosynthesis
Organism: unclassified Phascolarctobacterium (metagenomic species pangenome msp_1880)
4 reactions.
The model file names no subsystems; reactions are grouped by the subsystem or pathway that their identifiers have in BiGG, VMH, KEGG or MetaCyc, so a group may be only a fragment of its pathway.

1. L-Tyrosine:2-oxoglutarate aminotransferase, EC 2.6.1.1, 2.6.1.1, 2.6.1.9, 2.6.1.5, 2.6.1.57, 2.6.1.9
   2-Oxoglutarate + L-Tyrosine <-> L-Glutamate + p-hydroxyphenylpyruvate  (cytosol)

2. Octaprenyl-hydroxybenzoate decarboxylase, EC 4.1.1.-
   H+ + 3-Octaprenyl-4-hydroxybenzoate -> CO2 + 2-Octaprenylphenol  (cytosol)

3. rxn11642, EC 4.1.1.-
   CO2 + 2-Polyprenylphenol <-> H+ + 4-Hydroxy-3-polyprenylbenzoate  (cytosol)

4. 2-succinyl-5-enolpyruvyl-6-hydroxy-3-cyclohexene-1-carboxylate, EC 2.2.1.9
   2-Oxoglutarate + H+ + Isochorismate -> CO2 + 2-Succinyl-5-enolpyruvyl-6-hydroxy-3-cyclohexene-1-carboxylate  (cytosol)